Organism: Knoellia sinensis KCTC 19936. Proteins placed by automatic annotation (unreviewed entries).

Other members. Genes: N802_09550 (A0A0A0IZH9)

Pathway: protein glycosylation (protein modification) in Knoellia sinensis KCTC 19936.
